Organism: Noviherbaspirillum UKPF54, genome GCF_007874125.1 (Betaproteobacteria); 6 of 37 orthologous groups of one pathway present.

- FlgN, Flagellar biosynthesis/type III secretory pathway chaperone FlgN (COG3418): FAY22_RS09350 (WP_146329955.1, 156 aa)
- MltE, Lytic murein transglycosylase or regulatory protein (may contain LysM/invasin domain), includes type III secretion system proteins IagB/IpgF/YsaH (COG0741): FAY22_RS04480 (WP_146329102.1, 305 aa), FAY22_RS04815 (WP_146329163.1, 501 aa), FAY22_RS11770 (WP_146330381.1, 254 aa), FAY22_RS13660 (WP_146330719.1, 219 aa), FAY22_RS14845 (WP_146330927.1, 647 aa), FAY22_RS17475 (WP_210411847.1, 216 aa), FAY22_RS17655 (WP_146331627.1, 260 aa)
- SctL, Flagellar biosynthesis/Type III secretion system stator protein FliH/YscL/OrgB/HrpE, SctL family (COG1317): FAY22_RS09225 (WP_146329934.1, 227 aa)
- SctN, Flagellar biosynthesis/Type III secretion system ATPase FliI/YscN/InvC/EscN, SctN family (COG1157): FAY22_RS09230 (WP_210411954.1, 465 aa)
- SctQ, Flagellar biosynthesis/Type III secretion system protein FliN/YscQ/SpaO/HrcQ, SctQ family (COG1886): FAY22_RS09255 (WP_146329939.1, 135 aa)
- YlqH, Type III secretion system substrate exporter, FlhB-like (COG2257): FAY22_RS09200 (WP_146329930.1, 94 aa)
Not found in this genome: LcrH (COG6021), LcrQ (COG6030), SctA (COG6009), SctB (COG6010), SctD (COG6011), SctE (COG5613), SctF (COG6012), SctG (COG3126), SctI (COG6013), SctJ (COG4669), SctK (COG6014), SctO (COG6015), SctP (COG6016), SctR (COG4790), SctS (COG4794), SctT (COG4791), SctU (COG4792), SctV (COG4789), SctW (COG6017), SycN (COG6023), TyeA (COG6024), YopE (COG6025), YopH (COG5599), YopM (COG4886), YopP (COG6026), YopR (COG6028), YopT (COG6029), YscB (COG6020), YscE (COG6019), YscG (COG6018), YscX (COG6022)

Pathway or system: Type III secretion system.
